Pathway: Lysine biosynthesis - Macrococcus epidermidis
KEGG pathway mepi00300
Organism: Macrococcus epidermidis (Prokaryotes > Bacteria > Bacilli > Macrococcus)
Derived from the reference map by orthology, which does not show that the pathway is active here.
Only part of this genome's gene assignments is listed here.
Class: Metabolism > Amino acid metabolism

[Lysine biosynthesis, acetyl-DAP pathway, aspartate => lysine (module M00525, partly present)]
1. L-Aspartate => 4-Phospho-L-aspartate. ATP + L-Aspartate <=> ADP + 4-Phospho-L-aspartate (R00480, EC 2.7.2.4). Catalysed by aspartate kinase: KFV12_06400, KFV12_07210.
2. 4-Phospho-L-aspartate => L-Aspartate 4-semialdehyde. L-Aspartate 4-semialdehyde + Orthophosphate + NADP+ <=> 4-Phospho-L-aspartate + NADPH + H+ (R02291, EC 1.2.1.11). Catalysed by aspartate-semialdehyde dehydrogenase: KFV12_07215.
3. L-Aspartate 4-semialdehyde => (2S,4S)-4-Hydroxy-2,3,4,5-tetrahydrodipicolinate. L-Aspartate 4-semialdehyde + Pyruvate <=> (2S,4S)-4-Hydroxy-2,3,4,5-tetrahydrodipicolinate + H2O (R10147, EC 4.3.3.7). Catalysed by 4-hydroxy-tetrahydrodipicolinate synthase: KFV12_07220.
4. (2S,4S)-4-Hydroxy-2,3,4,5-tetrahydrodipicolinate => 2,3,4,5-Tetrahydrodipicolinate. 2,3,4,5-Tetrahydrodipicolinate + NAD+ + H2O <=> (2S,4S)-4-Hydroxy-2,3,4,5-tetrahydrodipicolinate + NADH + H+ (R04198, EC 1.17.1.8). Catalysed by 4-hydroxy-tetrahydrodipicolinate reductase: KFV12_07225. Alternatively: 2,3,4,5-Tetrahydrodipicolinate + NADP+ + H2O <=> (2S,4S)-4-Hydroxy-2,3,4,5-tetrahydrodipicolinate + NADPH + H+ (R04199, EC 1.17.1.8). Catalysed by 4-hydroxy-tetrahydrodipicolinate reductase: KFV12_07225.
5. 2,3,4,5-Tetrahydrodipicolinate => N-Acetyl-L-2-amino-6-oxopimelate. 2,3,4,5-Tetrahydrodipicolinate + Acetyl-CoA + H2O <=> N-Acetyl-L-2-amino-6-oxopimelate + CoA (R04364, EC 2.3.1.89). Catalysed by tetrahydrodipicolinate N-acetyltransferase: dapD (KFV12_07230).
6. N-Acetyl-L-2-amino-6-oxopimelate => N6-Acetyl-LL-2,6-diaminoheptanedioate. Reaction R04467.
7. N6-Acetyl-LL-2,6-diaminoheptanedioate <=> LL-2,6-Diaminoheptanedioate. Reaction R02733.
8. LL-2,6-Diaminoheptanedioate <=> meso-2,6-Diaminoheptanedioate. Reaction R02735.
9. meso-2,6-Diaminoheptanedioate => L-Lysine. meso-2,6-Diaminoheptanedioate <=> L-Lysine + CO2 (R00451, EC 4.1.1.20). Catalysed by diaminopimelate decarboxylase: lysA (KFV12_07245).

[Further reactions]
N-Succinyl-LL-2,6-diaminoheptanedioate => LL-2,6-Diaminoheptanedioate. N-Succinyl-LL-2,6-diaminoheptanedioate + H2O <=> Succinate + LL-2,6-Diaminoheptanedioate (R02734, EC 3.5.1.18). Catalysed by succinyl-diaminopimelate desuccinylase: pepV (KFV12_09595).
UDP-N-acetylmuramoyl-L-alanyl-gamma-D-glutamyl-meso-2,6-diaminopimelate => UDP-N-acetylmuramoyl-L-alanyl-D-glutamyl-6-carboxy-L-lysyl-D-alanyl-D-alanine. ATP + UDP-N-acetylmuramoyl-L-alanyl-gamma-D-glutamyl-meso-2,6-diaminopimelate + D-Alanyl-D-alanine <=> ADP + Orthophosphate + UDP-N-acetylmuramoyl-L-alanyl-D-glutamyl-6-carboxy-L-lysyl-D-alanyl-D-alanine (R04617, EC 6.3.2.10). Catalysed by UDP-N-acetylmuramoyl-tripeptide--D-alanyl-D-alanine ligase: KFV12_11605.
L-Homoserine <=> L-Aspartate 4-semialdehyde. L-Homoserine + NAD+ <=> L-Aspartate 4-semialdehyde + NADH + H+ (R01773, EC 1.1.1.3). Catalysed by homoserine dehydrogenase: KFV12_06405.
L-Homoserine <=> L-Aspartate 4-semialdehyde. L-Homoserine + NADP+ <=> L-Aspartate 4-semialdehyde + NADPH + H+ (R01775, EC 1.1.1.3). Catalysed by homoserine dehydrogenase: KFV12_06405.
